Thyroid hormone biosynthesis in Aleadryas rufinucha

Class: Hormone biosynthesis. Proteins placed by automatic annotation (unreviewed entries).

Member: NAD(P)H oxidase (H2O2-forming) (EC 1.6.3.1). Genes: Duox2 (ALERUF_R06833, A0A7K8HST6)
  NADH + O2 + H(+) = H2O2 + NAD(+) [RHEA:11264]
  NADPH + O2 + H(+) = H2O2 + NADP(+) [RHEA:11260]
